Complex: Predicted complex CNST-CSRNP1-PMF1-BGLAP-PPP1R2 and others
Organism: Homo sapiens
Complex Portal accession: CPX-26135

Components:
- PPP1R2 (Protein phosphatase inhibitor 2, UniProt P41236)
- CNST (Consortin, UniProt Q6PJW8)
- ZFYVE16 (Zinc finger FYVE domain-containing protein 16, UniProt Q7Z3T8)
- CSRNP1 (Cysteine/serine-rich nuclear protein 1, UniProt Q96S65)
- SHOC2 (Leucine-rich repeat protein SHOC-2, UniProt Q9UQ13)
- PMF1-BGLAP (UniProt U3KQ54)

Evidence: machine learning method evidence used in automatic assertion (ECO:0008004)